MapMan bin: Chromatin organisation > post-translational histone modification > histone acetylation > histone acetyltransferase (HAC/HPCAT)
Species: Chenopodium quinoa
Database: MapMan bin assignment (PLAZA 5.0)
Identifier: 12.3.1.2
Parent bin: Chromatin organisation > post-translational histone modification > histone acetylation

Genes assigned to this bin (4):
AUR62008957, LOC110687916, LOC110724852, LOC110726769
